Organism: Thioalkalivibrio denitrificans. Proteins placed by automatic annotation (unreviewed entries).

Sub-pathway: (R)-pantoate from 3-methyl-2-oxobutanoate
Step 1 of 2: 3-methyl-2-oxobutanoate hydroxymethyltransferase (EC 2.1.2.11). Genes: panB (B1C78_10220, A0A1V3NFX7)
  (6R)-5,10-methylene-5,6,7,8-tetrahydrofolate + 3-methyl-2-oxobutanoate + H2O = 2-dehydropantoate + (6S)-5,6,7,8-tetrahydrofolate [RHEA:11824]

Sub-pathway: beta-alanine from L-aspartate
Step 1 of 1: aspartate 1-decarboxylase (EC 4.1.1.11). Genes: panD (B1C78_10210, A0A1V3NG67)
  L-aspartate + H(+) = beta-alanine + CO2 [RHEA:19497]

Sub-pathway: (R)-pantothenate from (R)-pantoate and beta-alanine
Step 1 of 1: pantoate--beta-alanine ligase (AMP-forming) (EC 6.3.2.1). Genes: panC (B1C78_10215, A0A1V3NFA0)
  (R)-pantoate + beta-alanine + ATP = (R)-pantothenate + AMP + diphosphate + H(+) [RHEA:10912]

Pathway: (R)-pantothenate biosynthesis (cofactor biosynthesis) in Thioalkalivibrio denitrificans.
